Protein modification > phosphorylation > CMGC protein kinase superfamily > protein kinase (DYRK)
Oryza brachyantha, MapMan bin assignment (PLAZA 5.0)

Identifier: 18.4.3.3
Parent bin: Protein modification > phosphorylation > CMGC protein kinase superfamily

Genes assigned to this bin (7):
LOC102707840, LOC102711061, LOC102715438, LOC102716856, LOC102718785, OB03G38580, OB05G27230
